# Chromatin organisation > post-translational histone modification > histone lysine methylation > class-I histone methyltransferase activities > PRC2 histone methylation complex > associated protein factors > histone H3 demethylase (ICU11/CP)

Organism: Allium sativum
Source: MapMan bin assignment (PLAZA 5.0)

Genes assigned to this bin (3):
- Asa7G04181
- Asa2G06465
- Asa5G02516

Identifier: 12.3.3.2.1.2.7
Parent bin: Chromatin organisation > post-translational histone modification > histone lysine methylation > class-I histone methyltransferase activities > PRC2 histone methylation complex > associated protein factors
